A KEGG organism pathway
Organism: Thermogladius calderae (Prokaryotes > Archaea > Thermoproteota > Thermogladius)
Derived from the reference map by orthology, which does not show that the pathway is active here.

[Reaction sequence 1 (genes listed for only part of it)]
1. 3-Methyl-2-oxobutanoic acid => 2-Dehydropantoate. 5,10-Methylenetetrahydrofolate + 3-Methyl-2-oxobutanoic acid + H2O <=> Tetrahydrofolate + 2-Dehydropantoate (R01226, EC 2.1.2.11). Catalysed by 3-methyl-2-oxobutanoate hydroxymethyltransferase: TCELL_1106.
2. 2-Dehydropantoate <=> (R)-Pantoate. (R)-Pantoate + NADP+ <=> 2-Dehydropantoate + NADPH + H+ (R02472, EC 1.1.1.169). Catalysed by 2-dehydropantoate 2-reductase: TCELL_1105.
3. (R)-Pantoate => (R)-4-Phosphopantoate. ATP + (R)-Pantoate <=> ADP + (R)-4-Phosphopantoate (R09378, EC 2.7.1.169). Catalysed by pantoate kinase: TCELL_1108.
4. (R)-4-Phosphopantoate => D-4'-Phosphopantothenate. ATP + (R)-4-Phosphopantoate + beta-Alanine <=> AMP + Diphosphate + D-4'-Phosphopantothenate (R09379, EC 6.3.2.36). Catalysed by 4-phosphopantoate---beta-alanine ligase: TCELL_1109.
5. D-4'-Phosphopantothenate => (R)-4'-Phosphopantothenoyl-L-cysteine. CTP + D-4'-Phosphopantothenate + L-Cysteine <=> CMP + Diphosphate + (R)-4'-Phosphopantothenoyl-L-cysteine (R04231, EC 6.3.2.5). Catalysed by phosphopantothenoylcysteine decarboxylase / phosphopantothenate---cysteine ligase: TCELL_0797.
6. (R)-4'-Phosphopantothenoyl-L-cysteine => Pantetheine 4'-phosphate. (R)-4'-Phosphopantothenoyl-L-cysteine <=> Pantetheine 4'-phosphate + CO2 (R03269, EC 4.1.1.36). Catalysed by phosphopantothenoylcysteine decarboxylase / phosphopantothenate---cysteine ligase: TCELL_0797.
7. Pantetheine 4'-phosphate <=> Dephospho-CoA. Reaction R03035. No gene is listed for this step.
8. Dephospho-CoA => CoA. GTP + Dephospho-CoA <=> GDP + CoA (R12608, EC 2.7.1.237). Catalysed by GTP-dependent dephospho-CoA kinase: TCELL_0550.

[Further reactions]
* L-Aspartate => beta-Alanine. L-Aspartate <=> beta-Alanine + CO2 (R00489, EC 4.1.1.11). Catalysed by tyrosine decarboxylase / aspartate 1-decarboxylase: TCELL_0024.
* 5,6-Dihydrouracil <=> Uracil. 5,6-Dihydrouracil + NAD+ <=> Uracil + NADH + H+ (R00977, EC 1.3.1.1). Catalysed by dihydropyrimidine dehydrogenase (NAD+) subunit PreA: TCELL_1373.
* 5,6-Dihydrouracil => 3-Ureidopropionate. 5,6-Dihydrouracil + H2O <=> 3-Ureidopropionate (R02269, EC 3.5.2.2). Catalysed by dihydropyrimidinase: TCELL_0881.

This pathway is Pantothenate and CoA biosynthesis - Thermogladius calderae.
KEGG pathway thg00770
Class: Metabolism > Metabolism of cofactors and vitamins
